Pathway: Ubiquinone and other terpenoid-quinone biosynthesis - Lawsonia intracellularis N343
KEGG pathway lir00130
Organism: Lawsonia intracellularis N343 (Prokaryotes > Bacteria > Thermodesulfobacteriota > Lawsonia)
Derived from the reference map by orthology, which does not show that the pathway is active here.
Class: Metabolism > Metabolism of cofactors and vitamins

Ubiquinone (UQ), also called coenzyme Q, and plastoquinone (PQ) are electron carriers in oxidative phosphorylation and photosynthesis, respectively. The quinoid nucleus of ubiquinone is derived from the shikimate pathway; 4-hydroxybenzoate is directly formed from chorismate in bacteria, while it can be formed from either chorismate or tyrosine in yeast. The following biosynthesis of terpenoid moiety involves reactions of prenylation, decarboxylation, and three hydroxylations alternating with three methylations. The order of these reactions are somewhat different between bacteria and yeast. Phylloquinone (vitamin K1), menaquinone (vitamin K2), and tocopherol (vitamin E) are fat-soluble vitamins. Phylloquinone is a compound present in all photosynthetic plants serving as a cofactor for photosystem I-mediated electron transport. Menaquinone is an obligatory component of the electron-transfer pathway in bacteria.

## Reactions
* 2-Succinylbenzoate => 2-Succinylbenzoyl-CoA. ATP + 2-Succinylbenzoate + CoA <=> AMP + Diphosphate + 2-Succinylbenzoyl-CoA (R04030, EC 6.2.1.26). Catalysed by o-succinylbenzoate---CoA ligase: menE (LAW_00836).
* 2-Succinylbenzoyl-CoA <=> 1,4-Dihydroxy-2-naphthoyl-CoA. 2-Succinylbenzoyl-CoA <=> 1,4-Dihydroxy-2-naphthoyl-CoA + H2O (R07263, EC 4.1.3.36). Catalysed by naphthoate synthase: menB (LAW_00837).
* 2-Methoxy-6-all-trans-polyprenyl-1,4-benzoquinol => 5-Methoxy-2-methyl-3-(all-trans-polyprenyl)benzene-1,4-diol. S-Adenosyl-L-methionine + 2-Methoxy-6-all-trans-polyprenyl-1,4-benzoquinol <=> S-Adenosyl-L-homocysteine + 5-Methoxy-2-methyl-3-(all-trans-polyprenyl)benzene-1,4-diol (R09737, EC 2.1.1.201). Catalysed by demethylmenaquinone methyltransferase / 2-methoxy-6-polyprenyl-1,4-benzoquinol methylase: LAW_00016.
* 1,4-Dihydroxy-2-naphthoate + all-trans-Polyprenyl diphosphate => Demethylmenaquinol. all-trans-Polyprenyl diphosphate + 1,4-Dihydroxy-2-naphthoate <=> Demethylmenaquinol + Diphosphate + CO2 (R10757, EC 2.5.1.74). Catalysed by 1,4-dihydroxy-2-naphthoate polyprenyltransferase: menA (LAW_00783), LAW_00785.
* Demethylmenaquinol => Menaquinol. Demethylmenaquinol + S-Adenosyl-L-methionine <=> Menaquinol + S-Adenosyl-L-homocysteine (R09736, EC 2.1.1.163). Catalysed by demethylmenaquinone methyltransferase / 2-methoxy-6-polyprenyl-1,4-benzoquinol methylase: LAW_00016.
* 2-Polyprenyl-6-methoxy-1,4-benzoquinone + S-Adenosyl-L-methionine <=> 2-Polyprenyl-3-methyl-6-methoxy-1,4-benzoquinone + S-Adenosyl-L-homocysteine (R08774). Catalysed by demethylmenaquinone methyltransferase / 2-methoxy-6-polyprenyl-1,4-benzoquinol methylase: LAW_00016.
